One subsystem of AGORA2 Selenomonas sp F0473, a genome-scale metabolic model of Selenomonas sp F0473, version 2.01: 7 reactions and 4 genes.

1. Amylomaltase (maltotriose), EC 2.4.1.25
   Maltose + maltotriose => D-glucose + Maltotetraose  (cytosol)
   Genes: HMPREF9161_RS08325

2. Amylomaltase (maltotetraose), EC 2.4.1.25
   Maltose + Maltotetraose => D-glucose + maltopentaose  (cytosol)
   Genes: HMPREF9161_RS08325

3. Amylomaltase (maltopentaose), EC 2.4.1.25
   Maltose + maltopentaose => D-glucose + Maltohexaose  (cytosol)
   Genes: HMPREF9161_RS08325

4. Amylomaltase (maltohexaose), EC 2.4.1.25
   Maltose + Maltohexaose => D-glucose + maltoheptaose  (cytosol)
   Genes: HMPREF9161_RS08325

5. beta-fructofuranosidase, EC 3.2.1.26
   Water + Sucrose 6-phosphate => D-Fructose + D-Glucose 6-phosphate  (cytosol)
   Genes: HMPREF9161_RS08955

6. glycogen synthase (ADPGlc), EC 2.4.1.21
   ADP alpha-D-glucoside(2-) => ADP + Glycogen + proton  (cytosol)
   Genes: HMPREF9161_RS08320

7. glycogen phosphorylase
   Glycogen + hydrogenphosphate => D-Glucose 1-phosphate  (cytosol)
   Genes: HMPREF9161_RS08310

Subsystem: Starch and sucrose metabolism